A KEGG organism pathway
Organism: Cherax quadricarinatus (Australian red claw crayfish) (Eukaryotes > Animals > other Arthropods > Crustaceans)
Derived from the reference map by orthology, which does not show that the pathway is active here.

Interactions and regulation (reference wiring, genes placed by orthology):
  Key: -> activation, -| inhibition, => induced expression, =| repressed expression, --- binding, -+- dissociation, ..> indirect effect, -/- lost interaction, ... state change.
  the complex of 128684405 [EEA1] + Rab5 --- Pi3K59F
  Dhc64C group (Dhc64C, btv, sw, Dlic) --- the complex of 128686626 [TUBA] group (128686626 [TUBA], 128687203 [TUBA], 128689444 [TUBA], 128689445 [TUBA], 128690616 [TUBA], 128691371 [TUBA], 128694338 [TUBA], 128694429 [TUBA], 128696142 [TUBA], 128698013 [TUBA], 128698014 [TUBA], 128700166 [TUBA], 128700690 [TUBA], 128701129 [TUBA], 128701133 [TUBA], 128705112 [TUBA]) + 128687600 [TUBB] group (128687600 [TUBB], 128689708 [TUBB], 128692967 [TUBB], 128694222 [TUBB], 128695719 [TUBB], 128697268 [TUBB], 128698090 [TUBB], 128699928 [TUBB], 128700198 [TUBB])
  128686626 [TUBA] group --- 128687600 [TUBB] group

Genes:
  128687373: syntaxin-7 [K13813]
  128695572: actin-3 [K05692]
  128695573: actin-3 [K05692]
  128695574: actin-3 [K05692]
  128704339: actin, alpha cardiac muscle 1-like [K05692]
  128704359: actin-3, muscle-specific-like [K05692]
  128704360: actin-3, muscle-specific-like isoform X1 [K05692]
  128704361: actin, cytoplasmic A3a-like isoform X1 [K05692]
  128704362: actin-3, muscle-specific-like [K05692]
  128704364: actin, adductor muscle-like isoform X1 [K05692]
  128704365: actin-3, muscle-specific-like [K05692]
  128704366: actin, muscle-type A2-like [K05692]
  128704367: actin-2-like [K05692]
  128704368: actin-3, muscle-specific-like [K05692]
  128704369: actin, muscle-like [K05692]
  128704370: actin, muscle-like [K05692]
  128704372: actin-5, muscle-specific [K05692]
  128704373: actin-3, muscle-specific-like [K05692]
  128704374: actin, muscle [K05692]
  128704375: actin-57B-like [K05692]
  128704376: actin-57B-like [K05692]
  128704377: actin-3, muscle-specific-like [K05692]
  128704378: actin-57B-like [K05692]
  128704380: actin, muscle [K05692]
  128704381: actin-3, muscle-specific-like [K05692]
  128704382: actin-3, muscle-specific [K05692]
  128704383: actin-2-like [K05692]
  128704384: actin-3, muscle-specific-like [K05692]
  128704385: actin, muscle-like [K05692]
  128704387: actin-3, muscle-specific-like [K05692]
  128704388: actin, muscle-like [K05692]
  128705672: actin, clone 403 [K05692]
  138851049: actin, clone 403-like [K05692]
  138853853: actin-3-like [K05692]
  128684148: coronin-1A isoform X5 [K13882]
  shi (128694667): dynamin isoform X1 [K01528; EC 3.6.5.5]
  Syx18 (128691412): syntaxin-18 isoform X1 [K08492]
  Sec22 (128690903): vesicle-trafficking protein SEC22b [K08517]
  Pi3K92E (128700515): phosphatidylinositol 4,5-bisphosphate 3-kinase catalytic subunit delta isoform isoform X1 [K00922; EC 2.7.1.153]
  Pi3K21B (128685383): phosphatidylinositol 3-kinase regulatory subunit alpha isoform X1 [K02649]
  Gapvd1 (128691608): GTPase-activating protein and VPS9 domain-containing protein 1 [K27566]
  Rabex-5 (128702471): rab5 GDP/GTP exchange factor isoform X2 [K20131]
  Rab5 (128694828): ras-related protein Rab-5C [K07888]
  128684405: early endosome antigen 1-like isoform X1 [K12478]
  Pi3K59F (128684589): phosphatidylinositol 3-kinase catalytic subunit type 3 [K00914; EC 2.7.1.137]
  Hrs (128694724): hepatocyte growth factor-regulated tyrosine kinase substrate isoform X1 [K12182]
  128704998: V-type proton ATPase catalytic subunit A [K02145; EC 7.1.2.2]
  Vha55 (128700443): V-type proton ATPase subunit B [K02147]
  Vha44 (128693012): V-type proton ATPase subunit C [K02148]
  128701114: V-type proton ATPase subunit D-like [K02149]
  128705933: V-type proton ATPase subunit D isoform X1 [K02149]
  128695742: V-type proton ATPase subunit E-like isoform X1 [K02150]
  128698522: V-type proton ATPase subunit E [K02150]
  138853129: V-type proton ATPase subunit E-like [K02150]
  Vha14-1 (128702157): V-type proton ATPase subunit F [K02151]
  Vha13 (128698944): V-type proton ATPase subunit G [K02152]
  128684905: V-type proton ATPase subunit e 2 [K02153]
  128695918: V-type proton ATPase subunit e [K02153]
  128693724: V-type proton ATPase 116 kDa subunit a 1 [K02154]
  128701343: V-type proton ATPase 116 kDa subunit a 1 isoform X1 [K02154]
  VhaAC39-1 (128691917): V-type proton ATPase subunit d 1 [K02146]
  VhaSFD (128703014): V-type proton ATPase subunit H isoform X1 [K02144]
  128686934: V-type proton ATPase 16 kDa proteolipid subunit c [K02155]
  128692097: V-type proton ATPase 16 kDa proteolipid subunit c [K02155]
  128702036: V-type proton ATPase 21 kDa proteolipid subunit c'' [K03661]
  128698595: V-type proton ATPase subunit S1 [K03662]
  Mon1 (128706348): vacuolar fusion protein MON1 homolog [K20195]
  Ccz1 (128701372): vacuolar fusion protein CCZ1 homolog isoform X1 [K27045]
  128703856: oxysterol-binding protein-related protein 1 [K20174]
  Dhc64C (128688901): dynein heavy chain, cytoplasmic isoform X1 [K10413]
  btv (128688136): cytoplasmic dynein 2 heavy chain 1 isoform X1 [K10414]
  sw (128704278): cytoplasmic dynein 1 intermediate chain isoform X1 [K10415]
  Dlic (128699327): cytoplasmic dynein 1 light intermediate chain 2 isoform X1 [K10416]
  128687215: cytoplasmic dynein 2 light intermediate chain 1 [K10417]
  128700863: dynein light chain 1, cytoplasmic isoform X1 [K10418]
  robl (128701545): dynein light chain roadblock-type 2 [K10419]
  Dlc90F (128701968): dynein light chain Tctex-type 1 [K10420]
  DCTN2-p50 (128697512): dynactin subunit 2 isoform X1 [K10424]
  DCTN3-p24 (128687260): dynactin subunit 3 [K10425]
  DCTN4-p62 (128695139): dynactin subunit 4 [K10426]
  DCTN5-p25 (128689830): dynactin subunit 5 [K10427]
  DCTN6-p27 (128695162): dynactin subunit 6 [K10428]
  Arp1 (128695583): beta-centractin isoform X1 [K16575]
  Arp10 (128690855): actin-related protein 10 [K16576]
  128686626: tubulin alpha-1 chain isoform X1 [K07374]
  128687203: tubulin alpha-1D chain isoform X1 [K07374]
  128689444: tubulin alpha-1 chain [K07374]
  128689445: tubulin alpha-2 chain [K07374]
  128690616: tubulin alpha-1 chain-like isoform X1 [K07374]
  128691371: tubulin alpha-3 chain-like [K07374]
  128694338: tubulin alpha-2 chain [K07374]
  128694429: tubulin alpha-3 chain isoform X2 [K07374]
  128696142: tubulin alpha chain [K07374]
  128698013: tubulin alpha chain [K07374]
  128698014: tubulin alpha chain [K07374]
  128700166: tubulin alpha-1A chain [K07374]
  128700690: tubulin alpha-1A chain-like [K07374]
  128701129: tubulin alpha-2 chain-like isoform X2 [K07374]
  128701133: tubulin alpha-1 chain-like [K07374]
  128705112: tubulin alpha-1D chain [K07374]
  128687600: tubulin beta-4B chain isoform X1 [K07375]
  128689708: tubulin beta-1 chain [K07375]
  128692967: tubulin beta-4B chain [K07375]
  128694222: tubulin beta-2 chain [K07375]
  128695719: tubulin beta-1 chain-like [K07375]
  128697268: tubulin beta-1 chain [K07375]
  128698090: tubulin beta chain [K07375]
  128699928: tubulin beta-1 chain-like [K07375]
  128700198: tubulin beta-1 chain [K07375]
  128700744: vam6/Vps39-like protein isoform X1 [K20183]
  Vps11 (128687092): vacuolar protein sorting-associated protein 11 homolog isoform X1 [K20179]
  lt (138853431): vacuolar protein sorting-associated protein 41 homolog [K20184]
  Vps16A (128689933): LOW QUALITY PROTEIN: vacuolar protein sorting-associated protein 16 homolog [K20180]
  dor (128692306): vacuolar protein sorting-associated protein 18 homolog [K20181]
  car (128691734): vacuolar protein sorting-associated protein 33A isoform X1 [K20182]
  fab1 (128693956): 1-phosphatidylinositol 3-phosphate 5-kinase isoform X1 [K00921; EC 2.7.1.150]
  128689465: cation-dependent mannose-6-phosphate receptor [K10089]
  128693791: nitric oxide synthase, salivary gland-like [K13240; EC 1.14.13.39]
  Nos (128696545): nitric oxide synthase-like protein isoform X1 [K13240; EC 1.14.13.39]
  128686051: procathepsin L [K01365; EC 3.4.22.15]
  128686052: procathepsin L-like [K01365; EC 3.4.22.15]
  128686053: cathepsin L-like peptidase [K01365; EC 3.4.22.15]
  128688078: digestive cysteine proteinase 3 [K01365; EC 3.4.22.15]
  128689518: digestive cysteine proteinase 1 [K01365; EC 3.4.22.15]
  128692548: digestive cysteine proteinase 1 [K01365; EC 3.4.22.15]
  128693223: digestive cysteine proteinase 3 [K01365; EC 3.4.22.15]
  128703721: digestive cysteine proteinase 3-like [K01365; EC 3.4.22.15]
  128705191: digestive cysteine proteinase 1-like [K01365; EC 3.4.22.15]
  128705421: digestive cysteine proteinase 1-like [K01365; EC 3.4.22.15]
  138851743: digestive cysteine proteinase 1-like [K01365; EC 3.4.22.15]
  138852477: cathepsin L-like peptidase [K01365; EC 3.4.22.15]
  CtsB (128700704): cathepsin B [K01363; EC 3.4.22.1]
  cathD (128695474): lysosomal aspartic protease [K01379; EC 3.4.23.5]
  128695777: lysosomal aspartic protease [K01379; EC 3.4.23.5]
  128693961: protein transport protein Sec61 subunit alpha [K10956]
  138853556: protein transport protein Sec61 subunit alpha [K10956]
  Calr (128698305): calreticulin [K08057]
  128703769: calnexin isoform X1 [K08054]
  128686602: integrin beta-PS isoform X1 [K05719]
  128698691: integrin beta-PS-like [K05719]
  mys (128699900): integrin beta-PS isoform X1 [K05719]
  Tsp (128694357): cartilage oligomeric matrix protein isoform X1 [K04659]
  Mtl (128703616): ras-related C3 botulinum toxin substrate 1 [K04392]
  128704906: ras-like GTP-binding protein RhoL [K04392]
  Atg6 (128693943): beclin-1-like protein [K08334]
  128685733: uncharacterized protein [K21249]
  Vps15 (128684788): phosphoinositide 3-kinase regulatory subunit 4 isoform X1 [K08333; EC 2.7.11.1]
  128702502: gamma-aminobutyric acid receptor-associated protein [K08341]
  128686973: microtubule-associated proteins 1A/1B light chain 3A isoform X1 [K10435]
  128697835: microtubule-associated proteins 1A/1B light chain 3A [K10435]
  128702089: cysteine protease ATG4B isoform X1 [K08342; EC 3.4.22.-]
  Atg5 (128691372): autophagy protein 5 [K08339]
  Atg12 (128691913): autophagy protein 12-like [K08336]
  Atg16 (128689087): autophagy-related protein 16 [K17890]
  Atg7 (128688660): ubiquitin-like modifier-activating enzyme ATG7 isoform X1 [K08337]
  Atg3 (128704797): ubiquitin-like-conjugating enzyme ATG3 isoform X1 [K08343]
  128702733: ras-related protein Rab-27A-like isoform X1 [K07885]
  128696680: vesicle-associated membrane protein 3 isoform X1 [K13504]
  Vamp7 (128702710): vesicle-associated membrane protein 7 [K08515]
  128686777: voltage-gated hydrogen channel 1 isoform X1 [K22644]
  128698112: lysozyme C-like isoform X1 [K13915; EC 3.2.1.17]
  128703000: lysozyme C [K13915; EC 3.2.1.17]
  128703001: lysozyme C [K13915; EC 3.2.1.17]
  128703299: lysozyme C-like [K13915; EC 3.2.1.17]
  138855247: lysozyme C-like [K13915; EC 3.2.1.17]
  128696836: CD63 antigen [K06497]
  128701325: CD63 antigen [K06497]
  138851929: CD151 antigen-like [K06497]
  128684250: ficolin-1 [K10104]
  128689489: ficolin-2-like [K10104]
  128693641: techylectin-5A-like [K10104]
  128693662: techylectin-5A [K10104]
  128693802: techylectin-5A [K10104]
  128699149: ficolin-1 [K10104]
  128689928: aminopeptidase N-like [K11140; EC 3.4.11.2]
  128695534: aminopeptidase N-like [K11140; EC 3.4.11.2]
  128696826: aminopeptidase N [K11140; EC 3.4.11.2]
  128696869: aminopeptidase N isoform X1 [K11140; EC 3.4.11.2]
  128701585: aminopeptidase N isoform X1 [K11140; EC 3.4.11.2]
  128701657: aminopeptidase N isoform X1 [K11140; EC 3.4.11.2]
  128701859: aminopeptidase N isoform X1 [K11140; EC 3.4.11.2]
  128687049: alkaline phosphatase-like isoform X1 [K01077; EC 3.1.3.1]
  128690788: alkaline phosphatase, tissue-nonspecific isozyme-like [K01077; EC 3.1.3.1]
  128699397: alkaline phosphatase-like [K01077; EC 3.1.3.1]
  128699399: alkaline phosphatase [K01077; EC 3.1.3.1]
  128700373: alkaline phosphatase isoform X3 [K01077; EC 3.1.3.1]
  128700517: alkaline phosphatase, tissue-nonspecific isozyme [K01077; EC 3.1.3.1]
  128702003: alkaline phosphatase [K01077; EC 3.1.3.1]
  128703955: alkaline phosphatase [K01077; EC 3.1.3.1]
  138855501: alkaline phosphatase-like [K01077; EC 3.1.3.1]

This pathway is Phagosome - Cherax quadricarinatus (Australian red claw crayfish).
KEGG pathway cqd04145
Class: Cellular Processes > Transport and catabolism
